UMP biosynthesis via salvage pathway in Meyerozyma guilliermondii ATCC 6260

Class: Pyrimidine metabolism. Proteins placed by automatic annotation (unreviewed entries).

Sub-pathway: UMP from uridine
Step 1 of 1: uridine/cytidine kinase (EC 2.7.1.48). Genes: PGUG_02163 (A5DFW2)
  uridine + ATP = UMP + ADP + H(+) [RHEA:16825]
  cytidine + ATP = CMP + ADP + H(+) [RHEA:24674]
